Organism: Croceitalea dokdonensis DOKDO 023. Proteins placed by automatic annotation (unreviewed entries).

Member: D-alanine--D-alanine ligase (EC 6.3.2.4). Genes: ddl (I595_2333, A0A0P7AVC7)
  2 D-alanine + ATP = D-alanyl-D-alanine + ADP + phosphate + H(+) [RHEA:11224]
Member: UDP-N-acetylmuramate dehydrogenase (EC 1.3.1.98). Genes: murB (I595_2361, A0A0P7AVE8)
  UDP-N-acetyl-alpha-D-muramate + NADP(+) = UDP-N-acetyl-3-O-(1-carboxyvinyl)-alpha-D-glucosamine + NADPH + H(+) [RHEA:12248]
Member: glutamate racemase (EC 5.1.1.3). Genes: murI (I595_872, A0A0P7AV53)
  L-glutamate = D-glutamate [RHEA:12813]
Member: UDP-N-acetylmuramoyl-L-alanine--D-glutamate ligase (EC 6.3.2.9). Genes: murD (I595_776, A0A0P7B2C3)
  UDP-N-acetyl-alpha-D-muramoyl-L-alanine + D-glutamate + ATP = UDP-N-acetyl-alpha-D-muramoyl-L-alanyl-D-glutamate + ADP + phosphate + H(+) [RHEA:16429]
Member: UDP-N-acetylglucosamine 1-carboxyvinyltransferase (EC 2.5.1.7). Genes: murA (I595_692, A0A0P7B4S1)
  phosphoenolpyruvate + UDP-N-acetyl-alpha-D-glucosamine = UDP-N-acetyl-3-O-(1-carboxyvinyl)-alpha-D-glucosamine + phosphate [RHEA:18681]
Member: UDP-N-acetylmuramoyl-L-alanyl-D-glutamate--2,6-diaminopimelate ligase (EC 6.3.2.13). Genes: murE (I595_778, A0A0P7AKJ5)
  UDP-N-acetyl-alpha-D-muramoyl-L-alanyl-D-glutamate + meso-2,6-diaminopimelate + ATP = UDP-N-acetyl-alpha-D-muramoyl-L-alanyl-gamma-D-glutamyl-meso-2,6-diaminopimelate + ADP + phosphate + H(+) [RHEA:23676]
Member: UDP-N-acetylmuramoyl-tripeptide--D-alanyl-D-alanine ligase (EC 6.3.2.10). Genes: murF (I595_1001, A0A0P7AX21)
  D-alanyl-D-alanine + UDP-N-acetyl-alpha-D-muramoyl-L-alanyl-gamma-D-glutamyl-meso-2,6-diaminopimelate + ATP = UDP-N-acetyl-alpha-D-muramoyl-L-alanyl-gamma-D-glutamyl-meso-2,6-diaminopimeloyl-D-alanyl-D-alanine + ADP + phosphate + H(+) [RHEA:28374]
Member: phospho-N-acetylmuramoyl-pentapeptide-transferase (EC 2.7.8.13). Genes: mraY (I595_777, A0A0P7AG30)
  UDP-N-acetyl-alpha-D-muramoyl-L-alanyl-gamma-D-glutamyl-meso-2,6-diaminopimeloyl-D-alanyl-D-alanine + di-trans,octa-cis-undecaprenyl phosphate = di-trans,octa-cis-undecaprenyl diphospho-N-acetyl-alpha-D-muramoyl-L-alanyl-D-glutamyl-meso-2,6-diaminopimeloyl-D-alanyl-D-alanine + UMP [RHEA:28386]
Member: undecaprenyldiphospho-muramoylpentapeptide beta-N-acetylglucosaminyltransferase (EC 2.4.1.227). Genes: murG (I595_774, A0A0P7AWC7)
  di-trans,octa-cis-undecaprenyl diphospho-N-acetyl-alpha-D-muramoyl-L-alanyl-D-glutamyl-meso-2,6-diaminopimeloyl-D-alanyl-D-alanine + UDP-N-acetyl-alpha-D-glucosamine = di-trans,octa-cis-undecaprenyl diphospho-[N-acetyl-alpha-D-glucosaminyl-(1->4)]-N-acetyl-alpha-D-muramoyl-L-alanyl-D-glutamyl-meso-2,6-diaminopimeloyl-D-alanyl-D-alanine + UDP + H(+) [RHEA:31227]

Pathway: peptidoglycan biosynthesis (cell wall biogenesis) in Croceitalea dokdonensis DOKDO 023.
